Organism: Chryseobacterium formosense. Proteins placed by automatic annotation (unreviewed entries).

Sub-pathway: protoheme from protoporphyrin-IX
Step 1 of 1: protoporphyrin ferrochelatase (EC 4.98.1.1); coproporphyrin ferrochelatase (EC 4.99.1.9). Genes: hemH (IX39_02280, A0A085Z501)
  heme b + 2 H(+) = protoporphyrin IX + Fe(2+) [RHEA:22584]
  Fe-coproporphyrin III + 2 H(+) = coproporphyrin III + Fe(2+) [RHEA:49572]

Pathway: protoheme biosynthesis (porphyrin-containing compound metabolism) in Chryseobacterium formosense.
